A KEGG organism pathway
Organism: Methanobacterium sp. BAmetb5 (Prokaryotes > Archaea > Methanobacteriota > Methanobacterium)
Projected from a reference pathway through KEGG orthologs, so not all of it need apply to this organism.

## Reactions
* Tetrahydrofolate <=> 5,10-Methylenetetrahydrofolate. 5,10-Methylenetetrahydrofolate + Glycine + H2O <=> Tetrahydrofolate + L-Serine (R00945, EC 2.1.2.1). Catalysed by glycine hydroxymethyltransferase: CIT02_07730.
* L-Methionine => S-Adenosyl-L-methionine. Orthophosphate + Diphosphate + S-Adenosyl-L-methionine <=> ATP + L-Methionine + H2O (R00177, EC 2.5.1.6). Catalysed by S-adenosylmethionine synthetase: CIT02_07700.
* 5,10-Methylenetetrahydrofolate <=> Dihydrofolate. dUMP + 5,10-Methylenetetrahydrofolate <=> Dihydrofolate + dTMP (R02101, EC 2.1.1.45). Catalysed by thymidylate synthase: CIT02_04245.
* Folinic acid => 5,10-Methenyltetrahydrofolate. ATP + Folinic acid + H+ <=> ADP + Orthophosphate + 5,10-Methenyltetrahydrofolate (R02301, EC 6.3.3.2). Catalysed by 5-formyltetrahydrofolate cyclo-ligase: CIT02_03045.

## Other genes on the map
* CIT02_05525: dihydrolipoamide dehydrogenase [K00382; EC 1.8.1.4]

The pathway described above: One carbon pool by folate - Methanobacterium sp. BAmetb5
KEGG pathway meto00670
Class: Metabolism > Metabolism of cofactors and vitamins
